Organism: Sharpea porci. Proteins placed by automatic annotation (unreviewed entries).

Sub-pathway: isopentenyl diphosphate from 1-deoxy-D-xylulose 5-phosphate
Step 1 of 6: 1-deoxy-D-xylulose-5-phosphate reductoisomerase (EC 1.1.1.267). Genes: dxr (FYJ79_02195, A0A844FR11)
  2-C-methyl-D-erythritol 4-phosphate + NADP(+) = 1-deoxy-D-xylulose 5-phosphate + NADPH + H(+) [RHEA:13717]
Step 2 of 6: 2-C-methyl-D-erythritol 4-phosphate cytidylyltransferase (EC 2.7.7.60). Genes: ispD (FYJ79_06020, A0A844FUS6)
  2-C-methyl-D-erythritol 4-phosphate + CTP + H(+) = 4-CDP-2-C-methyl-D-erythritol + diphosphate [RHEA:13429]
Step 3 of 6: 4-(cytidine 5'-diphospho)-2-C-methyl-D-erythritol kinase (EC 2.7.1.148). Genes: ispE (FYJ79_08280, A0A844FV17)
  4-CDP-2-C-methyl-D-erythritol + ATP = 4-CDP-2-C-methyl-D-erythritol 2-phosphate + ADP + H(+) [RHEA:18437]
Step 4 of 6: 2-C-methyl-D-erythritol 2,4-cyclodiphosphate synthase (EC 4.6.1.12). Genes: ispF (FYJ79_05375, A0A844FTJ7)
  4-CDP-2-C-methyl-D-erythritol 2-phosphate = 2-C-methyl-D-erythritol 2,4-cyclic diphosphate + CMP [RHEA:23864]
Step 5 of 6: (E)-4-hydroxy-3-methylbut-2-enyl-diphosphate synthase (flavodoxin) (EC 1.17.7.3). Genes: ispG (FYJ79_07805, A0A844FUT4)
  (2E)-4-hydroxy-3-methylbut-2-enyl diphosphate + oxidized [flavodoxin] + H2O + 2 H(+) = 2-C-methyl-D-erythritol 2,4-cyclic diphosphate + reduced [flavodoxin] [RHEA:43604]
Step 6 of 6: 4-hydroxy-3-methylbut-2-enyl diphosphate reductase (EC 1.17.7.4). Genes: ispH (FYJ79_07865, A0A844FV75)
  dimethylallyl diphosphate + 2 oxidized [2Fe-2S]-[ferredoxin] + H2O = (2E)-4-hydroxy-3-methylbut-2-enyl diphosphate + 2 reduced [2Fe-2S]-[ferredoxin] + 2 H(+) [RHEA:24825]
  isopentenyl diphosphate + 2 oxidized [2Fe-2S]-[ferredoxin] + H2O = (2E)-4-hydroxy-3-methylbut-2-enyl diphosphate + 2 reduced [2Fe-2S]-[ferredoxin] + 2 H(+) [RHEA:24488]

Pathway: isopentenyl diphosphate biosynthesis via DXP pathway (isoprenoid biosynthesis) in Sharpea porci.
